Transport, Outer Membrane Porin in Roseobacter denitrificans OCh 114
Subsystem of EMBL GEMs Roseobacter denitrificans OCh 114, a genome-scale metabolic model of Roseobacter denitrificans OCh 114. It holds 71 reactions and 3 genes.
The model file names no subsystems; reactions are grouped by the subsystem or pathway that their identifiers have in BiGG, VMH, KEGG or MetaCyc, so a group may be only a fragment of its pathway.

1. 3 hydroxyphenylacetic acid transport via diffusion extracellular to periplasm
   3 Hydroxyphenylacetic acid [extracellular space] <-> 3 Hydroxyphenylacetic acid [periplasm]
   Genes: WP_011566575.1

2. Acetate transport via diffusion (extracellular to periplasm)
   Acetate [extracellular space] <-> Acetate [periplasm]
   Genes: WP_011567256.1

3. Agmatine transport via diffusion (extracellular to periplasm)
   Agmatine [extracellular space] <-> Agmatine [periplasm]

4. GlcNAc-anhMurNAc transport via diffusion (extracellular to periplasm)
   N-Acetyl-D-glucosamine(anhydrous)N-Acetylmuramic acid [extracellular space] <-> N-Acetyl-D-glucosamine(anhydrous)N-Acetylmuramic acid [periplasm]

5. L-arginine transport via diffusion (extracellular to periplasm)
   L-Arginine [extracellular space] <-> L-Arginine [periplasm]

6. L-aspartate transport via diffusion (extracellular to periplasm)
   L-Aspartate [extracellular space] <-> L-Aspartate [periplasm]

7. Butanesulfonate transport via diffusion (extracellular to periplasm)
   Butanesulfonate [extracellular space] <-> Butanesulfonate [periplasm]
   Genes: WP_011567256.1

8. Butyrate transport via diffusion (extracellular to periplasm)
   Butyrate (n-C4:0) [extracellular space] <-> Butyrate (n-C4:0) [periplasm]
   Genes: WP_011567256.1

9. Calcium (Ca+2) transport via diffusion (extracellular to periplasm), EC 3.6.3.8
   Calcium [extracellular space] <-> Calcium [periplasm]
   Genes: WP_011567256.1

10. L-Cysteinylglycine transport via diffusion (extracellular to periplasm)
   Cys-Gly [extracellular space] <-> Cys-Gly [periplasm]

11. Choline transport via diffusion (extracellular to periplasm)
   Choline [extracellular space] <-> Choline [periplasm]

12. Chloride (Cl-1) transport via diffusion (extracellular to periplasm)
   Chloride [extracellular space] <-> Chloride [periplasm]
   Genes: WP_011567256.1

13. CO2 transport via diffusion (extracellular to periplasm)
   CO2 [extracellular space] <-> CO2 [periplasm]
   Genes: WP_011567256.1

14. Cobalt (Co+2) transport via diffusion (extracellular to periplasm)
   Co2+ [extracellular space] <-> Co2+ [periplasm]
   Genes: WP_011567256.1

15. Copper (Cu+2) transport via diffusion (extracellular to periplasm)
   Cu2+ [extracellular space] <-> Cu2+ [periplasm]
   Genes: WP_011567256.1

16. Copper (Cu+1) transport via diffusion (extracellular to periplasm)
   Cu+ [extracellular space] <-> Cu+ [periplasm]
   Genes: WP_011567256.1

17. L-cysteine transport via diffusion (extracellular to periplasm)
   L-Cysteine [extracellular space] <-> L-Cysteine [periplasm]

18. D-Alanine transport via diffusion (extracellular to periplasm)
   D-Alanine [extracellular space] <-> D-Alanine [periplasm]

19. D-arabinose transport via diffusion (extracellular to periplasm)
   D Arabinose [extracellular space] <-> D Arabinose [periplasm]
   Genes: WP_011566575.1

20. Decanoate transport via diffusion (extracellular to periplasm)
   Decanoate (n-C10:0) [extracellular space] <-> Decanoate (n-C10:0) [periplasm]

21. Ethanesulfonate transport via diffusion (extracellular to periplasm)
   Ethanesulfonate [extracellular space] <-> Ethanesulfonate [periplasm]
   Genes: WP_011567256.1

22. Ethanol transport via diffusion (extracellular to periplasm)
   Ethanol [extracellular space] <-> Ethanol [periplasm]
   Genes: WP_011567256.1

23. Iron (II) transport via diffusion (extracellular to periplasm)
   Fe2+ [extracellular space] <-> Fe2+ [periplasm]
   Genes: WP_011567256.1

24. Iron (III) transport via diffusion (extracellular to periplasm)
   Fe3+ [extracellular space] <-> Fe3+ [periplasm]
   Genes: WP_011567256.1

25. Formate transport via diffusion (extracellular to periplasm)
   Formate [extracellular space] <-> Formate [periplasm]
   Genes: WP_011567256.1

26. D-fructose transport via diffusion (extracellular to periplasm)
   D-Fructose [extracellular space] <-> D-Fructose [periplasm]

27. Glycero-3-phosphocholine transport via diffusion (extracellular to periplasm)
   Sn-Glycero-3-phosphocholine [extracellular space] <-> Sn-Glycero-3-phosphocholine [periplasm]

28. Glycero-3-phospho-1-inositol transport via diffusion (extracellular to periplasm)
   Sn-Glycero-3-phospho-1-inositol [extracellular space] <-> Sn-Glycero-3-phospho-1-inositol [periplasm]

29. Glycerophosphserine transport via diffusion (extracellular to periplasm)
   Glycerophosphoserine [extracellular space] <-> Glycerophosphoserine [periplasm]

30. D-galacturonate transport via diffusion (extracellular to periplasm)
   D-Galacturonate [extracellular space] <-> D-Galacturonate [periplasm]
   Genes: WP_011567256.1

31. Glucose transport via diffusion (extracellular to periplasm)
   D-Glucose [extracellular space] <-> D-Glucose [periplasm]

32. D-glucuronat transport via diffusion (extracellular to periplasm)
   D-Glucuronate [extracellular space] <-> D-Glucuronate [periplasm]
   Genes: WP_011567256.1

33. L-glutamate transport via diffusion (extracellular to periplasm)
   L-Glutamate [extracellular space] <-> L-Glutamate [periplasm]

34. Glycerol-2-phosphate transport via diffusion (extracellular to periplasm)
   Glycerol 2-phosphate [extracellular space] <-> Glycerol 2-phosphate [periplasm]

35. Glycerol transport via diffusion (extracellular to periplasm)
   Glycerol [extracellular space] <-> Glycerol [periplasm]
   Genes: WP_011567256.1

36. Glycine transport via diffusion (extracellular to periplasm)
   Glycine [extracellular space] <-> Glycine [periplasm]

37. Glutathione transport via diffusion (extracellular to periplasm)
   Reduced glutathione [extracellular space] <-> Reduced glutathione [periplasm]

38. H2O transport via diffusion (extracellular to periplasm)
   H2O [extracellular space] <-> H2O [periplasm]
   Genes: WP_011567256.1 or WP_011568315.1 (can also be spontaneous)

39. Hydrogen transport via diffusion (extracellular to periplasm)
   H2 [extracellular space] <-> H2 [periplasm]
   Genes: WP_011567256.1

40. L-histidine transport via diffusion (extracellular to periplasm)
   L-Histidine [extracellular space] <-> L-Histidine [periplasm]

41. Proton transport via diffusion (extracellular to periplasm)
   H+ [extracellular space] <-> H+ [periplasm]
   Genes: WP_011567256.1

42. Hypoxanthine transport via diffusion (extracellular to periplasm)
   Hypoxanthine [extracellular space] <-> Hypoxanthine [periplasm]
   Genes: WP_011567256.1

43. L-isoleucine transport via diffusion (extracellular to periplasm)
   L-Isoleucine [extracellular space] <-> L-Isoleucine [periplasm]
   Genes: WP_011567256.1

44. Isethionate transport via diffusion (extracellular to periplasm)
   Isethionic acid [extracellular space] <-> Isethionic acid [periplasm]
   Genes: WP_011567256.1

45. Potassium transport via diffusion (extracellular to periplasm)
   Potassium [extracellular space] <-> Potassium [periplasm]
   Genes: WP_011567256.1

46. L-leucine transport via diffusion (extracellular to periplasm)
   L-Leucine [extracellular space] <-> L-Leucine [periplasm]
   Genes: WP_011567256.1

47. L-lysine transport via diffusion (extracellular to periplasm)
   L-Lysine [extracellular space] <-> L-Lysine [periplasm]
   Genes: WP_011567256.1

48. Melibiose transport via diffusion (extracellular to periplasm)
   Melibiose [extracellular space] <-> Melibiose [periplasm]

49. Methanol transport via diffusion (extracellular to periplasm)
   Methanol [extracellular space] <-> Methanol [periplasm]
   Genes: WP_011567256.1

50. L-methionine transport via diffusion (extracellular to periplasm)
   L-Methionine [extracellular space] <-> L-Methionine [periplasm]

51. Magnesium (Mg+2) transport via diffusion (extracellular to periplasm)
   Magnesium [extracellular space] <-> Magnesium [periplasm]
   Genes: WP_011567256.1

52. Molybdate transport via diffusion (extracellular to periplasm)
   Molybdate [extracellular space] <-> Molybdate [periplasm]
   Genes: WP_011567256.1

53. Methanesulfonate transport via diffusion (extracellular to periplasm)
   Methanesulfonate [extracellular space] <-> Methanesulfonate [periplasm]
   Genes: WP_011567256.1

54. Sodium transport via diffusion (extracellular to periplasm)
   Sodium [extracellular space] <-> Sodium [periplasm]
   Genes: WP_011567256.1

55. Ammonia transport via diffusion (extracellular to periplasm)
   Ammonium [extracellular space] <-> Ammonium [periplasm]
   Genes: WP_011567256.1 (can also be spontaneous)

56. Nickel transport via diffusion (extracellular to periplasm)
   Nickel [extracellular space] <-> Nickel [periplasm]
   Genes: WP_011567256.1

57. Nitrite transport via diffusion (extracellular to periplasm)
   Nitrite [extracellular space] <-> Nitrite [periplasm]
   Genes: WP_011567256.1

58. Nitrate transport via diffusion (extracellular to periplasm)
   Nitrate [extracellular space] <-> Nitrate [periplasm]
   Genes: WP_011567256.1

59. Octanoate transport via diffusion (extracellular to periplasm)
   Octanoate (n-C8:0) [extracellular space] <-> Octanoate (n-C8:0) [periplasm]

60. Phosphate transport via diffusion (extracellular to periplasm)
   Phosphate [extracellular space] <-> Phosphate [periplasm]
   Genes: WP_011567256.1

61. Propionate transport via diffusion
   Propionate (n-C3:0) [extracellular space] <-> Propionate (n-C3:0) [periplasm]
   Genes: WP_011567256.1

62. L-Prolinylglycine transport via diffusion (extracellular to periplasm)
   L-Prolinylglycine [extracellular space] <-> L-Prolinylglycine [periplasm]

63. L-proline transport via diffusion (extracellular to periplasm)
   L-Proline [extracellular space] <-> L-Proline [periplasm]

64. Pyruvate transport via diffusion (extracellular to periplasm)
   Pyruvate [extracellular space] <-> Pyruvate [periplasm]
   Genes: WP_011567256.1

65. Raffinose transport transport via diffusion extracellular to periplasm
   Raffinose [extracellular space] <-> Raffinose [periplasm]
   Genes: WP_011566575.1

66. Ribose transport via diffusion (extracellular to periplasm)
   D-Ribose [extracellular space] <-> D-Ribose [periplasm]

67. Sulfate transport via diffusion (extracellular to periplasm)
   Sulfate [extracellular space] <-> Sulfate [periplasm]
   Genes: WP_011567256.1

68. Sulfoaceate transport via diffusion (extracellular to periplasm)
   Sulfoacetate [extracellular space] <-> Sulfoacetate [periplasm]
   Genes: WP_011567256.1

69. Taurine transport via diffusion (extracellular to periplasm)
   Taurine [extracellular space] <-> Taurine [periplasm]
   Genes: WP_011567256.1

70. L-valine transport via diffusion (extracellular to periplasm)
   L-Valine [extracellular space] <-> L-Valine [periplasm]
   Genes: WP_011567256.1

71. Zinc (Zn+2) transport via diffusion (extracellular to periplasm)
   Zinc [extracellular space] <-> Zinc [periplasm]
   Genes: WP_011567256.1

Genes: WP_011566575.1, WP_011567256.1, WP_011568315.1